# RNA processing > RNA modification > tRNA methylation > TRM7-TRM732/TRM734 tRNA cytidine/guanosine-methyltransferase complex > component TRM732

Organism: Oryza sativa ssp. indica
Source: MapMan bin assignment (PLAZA 5.0)

Genes assigned to this bin (1):
- OsR498G0815277000.01

Identifier: 16.5.7.2.2
Parent bin: RNA processing > RNA modification > tRNA methylation > TRM7-TRM732/TRM734 tRNA cytidine/guanosine-methyltransferase complex
